One subsystem of EMBL GEMs Thioflavicoccus mobilis 8321, a genome-scale metabolic model of Thioflavicoccus mobilis 8321: 3 reactions.
The model file names no subsystems; reactions are grouped by the subsystem or pathway that their identifiers have in BiGG, VMH, KEGG or MetaCyc, so a group may be only a fragment of its pathway.

- Reduced FMN + O2 + Taurine → Aminoacetaldehyde + FMN + H+ + H2O + Sulfite in the cytosol. FMNH2 dependent monooxygenase, no gene assigned.
- 2 Reduced glutathione + Thiosulfate ⇌ Oxidized glutathione + Hydrogen sulfide + Sulfite in the cytosol. Thiosulfate Reductase (EC 2.8.1.3), no gene assigned.
- 3 H2O + 3 NADP+ + Methanethiol ⇌ 4 H+ + Methanesulfonate + 3 NADPH in the cytosol. Metanesulfonate reductase  NADPH2 (EC 1.8.2.2), no gene assigned.

Subsystem: Sulfur metabolism